Lysine biosynthesis in Rhizobium johnstonii 3841

Genome GCF_000009265.1 (Alphaproteobacteria); 11 of 12 orthologous groups present.

- MetL1, Aspartate kinase (COG0527; EC 2.7.2.4): RL_RS22100 (WP_011653679.1, 424 aa)
  L-aspartate + ATP = 4-phospho-L-aspartate + ADP
- Asd, Aspartate-semialdehyde dehydrogenase (COG0136; EC 1.2.1.11): RL_RS24260 (WP_003543997.1, 344 aa)
  L-aspartate 4-semialdehyde + phosphate + NADP(+) = 4-phospho-L-aspartate + NADPH + H(+)
- DapA, 4-hydroxy-tetrahydrodipicolinate synthase (COG0329; EC 4.3.3.7): RL_RS07805 (WP_011651197.1, 294 aa), RL_RS09430 (WP_011651436.1, 306 aa), RL_RS12055 (WP_011651911.1, 308 aa), RL_RS16725 (WP_011652745.1, 308 aa), RL_RS18515 (WP_011653064.1, 315 aa), RL_RS22810 (WP_011653798.1, 310 aa), RL_RS23110 (WP_011653849.1, 296 aa), RL_RS26375 (WP_011649630.1, 301 aa), RL_RS28740 (WP_003538660.1, 303 aa), RL_RS29900 (WP_041936950.1, 296 aa), RL_RS32965 (WP_011648805.1, 294 aa), RL_RS34570 (WP_011649101.1, 305 aa), RL_RS34585 (WP_011649104.1, 311 aa), RL_RS35540 (WP_011649290.1, 303 aa), RL_RS36790 (WP_011649525.1, 316 aa)
  L-aspartate 4-semialdehyde + pyruvate = (2S,4S)-4-hydroxy-2,3,4,5-tetrahydrodipicolinate + H2O + H(+)
- DapB, 4-hydroxy-tetrahydrodipicolinate reductase (COG0289; EC 1.17.1.8): RL_RS00950 (WP_011649993.1, 274 aa), RL_RS15510 (WP_011652517.1, 256 aa)
  (1) (S)-2,3,4,5-tetrahydrodipicolinate + NAD(+) + H2O = (2S,4S)-4-hydroxy-2,3,4,5-tetrahydrodipicolinate + NADH + H(+). (2) (S)-2,3,4,5-tetrahydrodipicolinate + NADP(+) + H2O = (2S,4S)-4-hydroxy-2,3,4,5-tetrahydrodipicolinate + NADPH + H(+)
- DapD, Tetrahydrodipicolinate N-succinyltransferase (COG2171; EC 2.3.1.117): RL_RS02275 (WP_011650227.1, 286 aa)
  (S)-2,3,4,5-tetrahydrodipicolinate + succinyl-CoA + H2O = (S)-2-succinylamino-6-oxoheptanedioate + CoA
- AbgB, N-acetyldiaminopimelate deacetylase (COG1473; EC 3.5.1.47): RL_RS20070 (WP_011653323.1, 389 aa), RL_RS22510 (WP_011653746.1, 387 aa), RL_RS28520 (WP_011654259.1, 399 aa), RL_RS32165 (WP_041936929.1, 482 aa)
  N-acetyl-(2S,6S)-2,6-diaminopimelate + H2O = (2S,6S)-2,6-diaminopimelate + acetate
- DapF, Diaminopimelate epimerase (COG0253; EC 5.1.1.7): RL_RS23415 (WP_028742612.1, 301 aa)
  (2S,6S)-2,6-diaminopimelate = meso-2,6-diaminopimelate
- LysA, Diaminopimelate decarboxylase (COG0019; EC 4.1.1.20): RL_RS21430 (WP_011653560.1, 377 aa), RL_RS22305 (WP_011653712.1, 422 aa)
  meso-2,6-diaminopimelate + H(+) = L-lysine + CO2
- ARO8, 2-aminoadipate aminotransferase (COG1167; EC 2.6.1.39): RL_RS07390 (WP_011651124.1, 467 aa), RL_RS13470 (WP_011652155.1, 472 aa), RL_RS16075 (WP_011652625.1, 469 aa), RL_RS16490 (WP_011652702.1, 406 aa), RL_RS16735 (WP_011652747.1, 502 aa), RL_RS33165 (WP_011648842.1, 461 aa), RL_RS34330 (WP_244432424.1, 449 aa)
  L-2-aminoadipate + 2-oxoglutarate = 2-oxoadipate + L-glutamate
- LysX, LysW-2-aminoadipate ligase (COG0189; EC 6.3.2.43): RL_RS01765 (WP_011650140.1, 315 aa)
  [amino-group carrier protein]-C-terminal-L-glutamate + L-2-aminoadipate + ATP = [amino-group carrier protein]-C-terminal-N-(1,4-dicarboxybutan-1-yl)-L-glutamine + ADP + phosphate + H(+)
- Saccharopine reductase, EC 1.5.1.10 (COG1748): RL_RS01960 (WP_011650177.1, 360 aa), RL_RS05665 (WP_011650822.1, 573 aa)
Not found in this genome: Lys2b (COG3320)
